# Vitamin B6 metabolism - Nocardioides panacis
KEGG pathway nps00750
Organism: Nocardioides panacis (Prokaryotes > Bacteria > Actinomycetota > Nocardioides)
The steps and any description are KEGG's general ones. This genome's genes are matched to them by orthology.
Class: Metabolism > Metabolism of cofactors and vitamins

[Reactions]
  2-Oxo-3-hydroxy-4-phosphobutanoate <=> O-Phospho-4-hydroxy-L-threonine. O-Phospho-4-hydroxy-L-threonine + 2-Oxoglutarate <=> 2-Oxo-3-hydroxy-4-phosphobutanoate + L-Glutamate (R05085, EC 2.6.1.52). Catalysed by phosphoserine aminotransferase: serC (KRR39_23490).
  Pyridoxine phosphate => Pyridoxal phosphate. Pyridoxine phosphate + Oxygen <=> Hydrogen peroxide + Pyridoxal phosphate (R00278, EC 1.4.3.5). Catalysed by pyridoxamine 5'-phosphate oxidase: pdxH (KRR39_23510).
  D-Ribose 5-phosphate + D-Glyceraldehyde 3-phosphate + L-Glutamine => Pyridoxal phosphate. D-Ribose 5-phosphate + D-Glyceraldehyde 3-phosphate + L-Glutamine <=> Pyridoxal phosphate + L-Glutamate + 3 H2O + Orthophosphate (R10089, EC 4.3.3.6). Catalysed by pyridoxal 5'-phosphate synthase pdxS subunit: pdxS (KRR39_06240); pyridoxal 5'-phosphate synthase pdxT subunit: pdxT (KRR39_06245).
  O-Phospho-4-hydroxy-L-threonine => 4-Hydroxy-L-threonine. O-Phospho-4-hydroxy-L-threonine + H2O <=> 4-Hydroxy-L-threonine + Orthophosphate (R05086, EC 4.2.3.1). Catalysed by threonine synthase: KRR39_03225, thrC (KRR39_03520).
  Pyridoxine <=> Pyridoxal. Pyridoxine + NADP+ <=> Pyridoxal + NADPH + H+ (R01708, EC 1.1.1.65). Catalysed by pyridoxine 4-dehydrogenase: KRR39_14950, KRR39_19890.
  Pyridoxal => Pyridoxal phosphate. ATP + Pyridoxal <=> ADP + Pyridoxal phosphate (R00174, EC 2.7.1.35). Catalysed by pyridoxine kinase: pdxY (KRR39_23045).
  3-Hydroxy-2-methylpyridine-4,5-dicarboxylate => 3-Hydroxy-2-methylpyridine-5-carboxylate. 3-Hydroxy-2-methylpyridine-4,5-dicarboxylate <=> 3-Hydroxy-2-methylpyridine-5-carboxylate + CO2 (R03461, EC 4.1.1.51). Catalysed by 3-hydroxy-2-methylpyridine-4,5-dicarboxylate 4-decarboxylase: KRR39_10660.
  Pyridoxine <=> Pyridoxal. Pyridoxine + Oxygen <=> Pyridoxal + Hydrogen peroxide (R01711, EC 1.4.3.5). Catalysed by pyridoxamine 5'-phosphate oxidase: pdxH.
  Pyridoxine => Pyridoxine phosphate. ATP + Pyridoxine <=> ADP + Pyridoxine phosphate (R01909, EC 2.7.1.35). Catalysed by pyridoxine kinase: pdxY.
  Pyridoxamine phosphate => Pyridoxal phosphate. Pyridoxamine phosphate + H2O + Oxygen <=> Pyridoxal phosphate + Ammonia + Hydrogen peroxide (R00277, EC 1.4.3.5). Catalysed by pyridoxamine 5'-phosphate oxidase: pdxH.
  Pyridoxamine <=> Pyridoxal. Pyridoxamine + H2O + Oxygen <=> Pyridoxal + Ammonia + Hydrogen peroxide (R01710, EC 1.4.3.5). Catalysed by pyridoxamine 5'-phosphate oxidase: pdxH.
  Pyridoxamine => Pyridoxamine phosphate. ATP + Pyridoxamine <=> ADP + Pyridoxamine phosphate (R02493, EC 2.7.1.35). Catalysed by pyridoxine kinase: pdxY.

[Modules complete in this genome]
  Pyridoxal phosphate biosynthesis, R5P + glyceraldehyde-3P + glutamine => pyridoxal-P (M00916)
